Heme O biosynthesis in Paracoccus haeundaensis

Class: Porphyrin-containing compound metabolism. Proteins placed by automatic annotation (unreviewed entries).

Sub-pathway: heme O from protoheme
Step 1 of 1: heme o synthase (EC 2.5.1.141). Genes: ctaB (FHD67_11480, A0A5C4R5E9)
  heme b + (2E,6E)-farnesyl diphosphate + H2O = Fe(II)-heme o + diphosphate [RHEA:28070]
